One subsystem of EMBL GEMs Halanaerobium saccharolyticum subsp saccharolyticum DSM 6643 type strain DSM 6643, a genome-scale metabolic model of Halanaerobium saccharolyticum subsp saccharolyticum DSM 6643 type strain DSM 6643: 24 reactions and 25 genes.
The model file names no subsystems; reactions are grouped by the subsystem or pathway that their identifiers have in BiGG, VMH, KEGG or MetaCyc, so a group may be only a fragment of its pathway.

1. Adenylosuccinate synthase, EC 6.3.4.4
   L-Aspartate + GTP + IMP → N6-(1,2-Dicarboxyethyl)-AMP + GDP + 2 H+ + Phosphate  (cytosol)
   Genes: WP_005489235.1

2. Adenylsuccinate lyase, EC 4.3.2.2
   N6-(1,2-Dicarboxyethyl)-AMP ⇌ AMP + Fumarate  (cytosol)
   Genes: WP_005489067.1 or WP_005489234.1

3. Adenylosuccinate lyase, EC 4.3.2.2
   (S)-2-[5-Amino-1-(5-phospho-D-ribosyl)imidazole-4-carboxamido]succinate ⇌ 5-Amino-1-(5-Phospho-D-ribosyl)imidazole-4-carboxamide + Fumarate  (cytosol)
   Genes: WP_005489067.1 or WP_005489234.1

4. Phosphoribosylaminoimidazolecarboxamide formyltransferase, EC 2.1.2.3
   10-Formyltetrahydrofolate + 5-Amino-1-(5-Phospho-D-ribosyl)imidazole-4-carboxamide ⇌ 5-Formamido-1-(5-phospho-D-ribosyl)imidazole-4-carboxamide + 5,6,7,8-Tetrahydrofolate  (cytosol)
   Genes: WP_005489072.1

5. IMP cyclohydrolase, EC 3.5.4.10
   H2O + IMP ⇌ 5-Formamido-1-(5-phospho-D-ribosyl)imidazole-4-carboxamide  (cytosol)
   Genes: WP_005489072.1

6. Phosphoribosylglycinamide formyltransferase, EC 2.1.2.2
   10-Formyltetrahydrofolate + N1-(5-Phospho-D-ribosyl)glycinamide ⇌ N2-Formyl-N1-(5-phospho-D-ribosyl)glycinamide + H+ + 5,6,7,8-Tetrahydrofolate  (cytosol)
   Genes: WP_005489071.1

7. Phosphoribosylformylglycinamidine synthase, EC 6.3.5.3
   ATP + N2-Formyl-N1-(5-phospho-D-ribosyl)glycinamide + L-Glutamine + H2O → ADP + 2-(Formamido)-N1-(5-phospho-D-ribosyl)acetamidine + L-Glutamate + H+ + Phosphate  (cytosol)
   Genes: WP_005489521.1

8. Phosphoribosylaminoimidazole synthase, EC 6.3.3.1
   ATP + 2-(Formamido)-N1-(5-phospho-D-ribosyl)acetamidine → ADP + 5-amino-1-(5-phospho-D-ribosyl)imidazole + 2 H+ + Phosphate  (cytosol)
   Genes: WP_005489070.1

9. Phosphoribosylaminoimidazole carboxylase, EC 6.3.4.18
   5-amino-1-(5-phospho-D-ribosyl)imidazole + ATP + Bicarbonate → 5-phosphoribosyl-5-carboxyaminoimidazole + ADP + H+ + Phosphate  (cytosol)
   Genes: WP_005489119.1

10. Phosphoribosylaminoimidazole carboxylase (mutase rxn), EC 5.4.99.18
   5-amino-1-(5-phospho-D-ribosyl)imidazole-4-carboxylate ⇌ 5-phosphoribosyl-5-carboxyaminoimidazole  (cytosol)
   Genes: WP_005489119.1

11. Aspartate carbamoyltransferase, EC 2.1.3.2
   L-Aspartate + Carbamoyl phosphate → N-Carbamoyl-L-aspartate + H+ + Phosphate  (cytosol)
   Genes: WP_005487337.1

12. Dihydroorotase, EC 3.5.2.3
   (S)-Dihydroorotate + H2O ⇌ N-Carbamoyl-L-aspartate + H+  (cytosol)
   Genes: WP_005487338.1

13. CTP synthase (glutamine), EC 6.3.4.2
   ATP + L-Glutamine + H2O + UTP → ADP + CTP + L-Glutamate + 2 H+ + Phosphate  (cytosol)
   Genes: WP_005489315.1

14. Dihydroorotic acid (menaquinone-8)
   (S)-Dihydroorotate + Menaquinone 8 → Menaquinol 8 + Orotate  (cytosol)
   Genes: WP_005487341.1 and WP_005487343.1

15. Orotate phosphoribosyltransferase, EC 2.4.2.10
   Orotidine 5'-phosphate + Diphosphate ⇌ Orotate + 5-Phospho-alpha-D-ribose 1-diphosphate  (cytosol)
   Genes: WP_005487344.1

16. Glutamine phosphoribosyldiphosphate amidotransferase, EC 2.4.2.14
   L-Glutamine + H2O + 5-Phospho-alpha-D-ribose 1-diphosphate → L-Glutamate + Diphosphate + 5-Phospho-beta-D-ribosylamine  (cytosol)
   Genes: WP_005489069.1

17. Phosphoribosylglycinamide synthase, EC 6.3.4.13
   ATP + Glycine + 5-Phospho-beta-D-ribosylamine ⇌ ADP + N1-(5-Phospho-D-ribosyl)glycinamide + H+ + Phosphate  (cytosol)
   Genes: WP_005489063.1 or WP_005489236.1

18. Dihydoorotic acid dehydrogenase  irreversible, EC 1.3.99.11
   (S)-Dihydroorotate + O2 → Hydrogen peroxide + Orotate  (cytosol)
   Genes: WP_005487341.1 and WP_005487343.1

19. IMP dehydrogenase, EC 1.1.1.205
   H2O + IMP + NAD+ → H+ + NADH + Xanthosine 5'-phosphate  (cytosol)
   Genes: WP_005487729.1 or WP_005488025.1 or WP_005489262.1 or WP_005489846.1

20. GMP synthase, EC 6.3.5.2
   ATP + Ammonium + Xanthosine 5'-phosphate → AMP + GMP + 2 H+ + Diphosphate  (cytosol)
   Genes: WP_005487118.1

21. Guanylate kinase  GMPdATP, EC 2.7.4.8
   DATP + GMP ⇌ DADP + GDP  (cytosol)
   Genes: WP_005488871.1

22. GMP synthase, EC 6.3.5.2
   ATP + L-Glutamine + H2O + Xanthosine 5'-phosphate → AMP + L-Glutamate + GMP + 2 H+ + Diphosphate  (cytosol)
   Genes: WP_005487118.1

23. Orotidine-5'-phosphate decarboxylase, EC 4.1.1.23
   H+ + Orotidine 5'-phosphate → CO2 + UMP  (cytosol)
   Genes: WP_005487339.1

24. Phosphoribosylaminoimidazolesuccinocarboxamide synthase, EC 6.3.2.6
   5-amino-1-(5-phospho-D-ribosyl)imidazole-4-carboxylate + L-Aspartate + ATP → (S)-2-[5-Amino-1-(5-phospho-D-ribosyl)imidazole-4-carboxamido]succinate + ADP + H+ + Phosphate  (cytosol)
   Genes: WP_005489068.1

Genes: WP_005489067.1, WP_005489234.1, WP_005489235.1, WP_005489072.1, WP_005489119.1, WP_005487337.1, WP_005489315.1, WP_005487341.1, WP_005487343.1, WP_005487338.1, WP_005489071.1, WP_005488871.1, WP_005489069.1, WP_005487118.1, WP_005487729.1, WP_005488025.1, WP_005489262.1, WP_005489846.1, WP_005487339.1, WP_005487344.1, WP_005489063.1, WP_005489236.1, WP_005489070.1, WP_005489068.1, WP_005489521.1

Subsystem: Purine and Pyrimidine Biosynthesis